C5-Branched dibasic acid metabolism - Rufibacter radiotolerans
KEGG pathway ruf00660
Organism: Rufibacter radiotolerans (Prokaryotes > Bacteria > Bacteroidota > Rufibacter)
Projected from a reference pathway through KEGG orthologs, so not all of it need apply to this organism.
Only part of this genome's gene assignments is listed here.
Class: Metabolism > Carbohydrate metabolism

Isoleucine biosynthesis, pyruvate => 2-oxobutanoate (module M00535, partly present):
Step 1: Pyruvate => (R)-2-Methylmalate. Reaction R07399.
Step 2: (R)-2-Methylmalate <=> 2-Methylmaleate. (R)-2-Methylmalate <=> 2-Methylmaleate + H2O (R03896, EC 4.2.1.35). Catalysed by 3-isopropylmalate/(R)-2-methylmalate dehydratase large subunit: TH63_04390; 3-isopropylmalate/(R)-2-methylmalate dehydratase small subunit: TH63_04395.
Step 3: 2-Methylmaleate <=> D-erythro-3-Methylmalate. 2-Methylmaleate + H2O <=> D-erythro-3-Methylmalate (R03898, EC 4.2.1.35). Catalysed by 3-isopropylmalate/(R)-2-methylmalate dehydratase large subunit: TH63_04390; 3-isopropylmalate/(R)-2-methylmalate dehydratase small subunit: TH63_04395.
Step 4: D-erythro-3-Methylmalate <=> 2-Oxobutanoate. 2-Oxobutanoate + CO2 + NADH + H+ <=> D-erythro-3-Methylmalate + NAD+ (R00994, EC 1.1.1.85). Catalysed by 3-isopropylmalate dehydrogenase: TH63_04400.

Further reactions:
Pyruvate => (S)-2-Acetolactate. (S)-2-Acetolactate + CO2 <=> 2 Pyruvate (R00226, EC 2.2.1.6). Catalysed by acetolactate synthase I/II/III large subunit: TH63_04410; acetolactate synthase I/III small subunit: TH63_04415.
Itaconate <=> Itaconyl-CoA. ATP + Itaconate + CoA <=> ADP + Orthophosphate + Itaconyl-CoA (R02404, EC 6.2.1.5). Catalysed by succinyl-CoA synthetase alpha subunit: TH63_14470; succinyl-CoA synthetase beta subunit: sucC (TH63_10300).
